# Biosynthesis of unsaturated fatty acids - Xanthomonas sacchari
KEGG pathway xsa01040
Organism: Xanthomonas sacchari (Prokaryotes > Bacteria > other Gammaproteobacteria > Xanthomonas)
The steps and any description are KEGG's general ones. This genome's genes are matched to them by orthology.
Class: Metabolism > Lipid metabolism

Reactions
Palmitoyl-CoA => Hexadecanoic acid. Palmitoyl-CoA + H2O <=> CoA + Hexadecanoic acid (R01274, EC 3.1.2.2, 3.1.2.20, 3.1.2.-). Catalysed by acyl-CoA thioesterase I: SB85_08780; acyl-CoA thioesterase II: SB85_06965.
Stearoyl-CoA => Oleoyl-CoA. Stearoyl-CoA + 2 Ferrocytochrome b5 + Oxygen + 2 H+ <=> Oleoyl-CoA + 2 Ferricytochrome b5 + 2 H2O (R02222, EC 1.14.19.1). Catalysed by stearoyl-CoA desaturase (Delta-9 desaturase): SB85_06210, SB85_12530.
Links Stearoyl-CoA and Oleoyl-CoA. Stearoyl-CoA + NADPH + H+ + Oxygen <=> Oleoyl-CoA + NADP+ + 2 H2O (R12048, EC 1.14.19.-). Catalysed by NADPH-dependent stearoyl-CoA 9-desaturase: SB85_16315; stearoyl-CoA 9-desaturase NADPH oxidoreductase: SB85_16310.
Palmitoyl-CoA => Palmitoleoyl-CoA. Palmitoyl-CoA + 2 Ferrocytochrome b5 + Oxygen + 2 H+ <=> Palmitoleoyl-CoA + 2 Ferricytochrome b5 + 2 H2O (R12173, EC 1.14.19.1). Catalysed by stearoyl-CoA desaturase (Delta-9 desaturase): SB85_06210, SB85_12530.

Compounds on the reference map, across all species
Palmitoyl-CoA; Arachidonate; Hexadecanoic acid; Stearoyl-CoA; Oleoyl-CoA; (9Z)-Octadecenoic acid; Oleoyl-[acyl-carrier protein]; Octadecanoic acid; Linoleate; Eicosanoyl-CoA; Linoleoyl-CoA; Arachidonyl-CoA; gamma-Linolenoyl-CoA; Dihomo-gamma-linolenate; 8,11,14-Eicosatrienoyl-CoA; Octadecanoyl-[acyl-carrier protein]; Hexadecanoyl-[acp]; Icosanoic acid; (6Z,9Z,12Z)-Octadecatrienoic acid; (9Z,12Z,15Z)-Octadecatrienoic acid; (5Z,8Z,11Z,14Z,17Z)-Icosapentaenoic acid; (4Z,7Z,10Z,13Z,16Z,19Z)-Docosahexaenoic acid; Docosanoic acid; Erucic acid; Tetracosanoic acid; (15Z)-Tetracosenoic acid; Linoleoyl-[acyl-carrier protein]; alpha-Linolenoyl-ACP; (9Z,12Z,15Z)-Octadecatrienoyl-CoA; (6Z,9Z,12Z,15Z)-Octadecatetraenoyl-CoA; (8Z,11Z,14Z,17Z)-Icosatetraenoyl-CoA; (5Z,8Z,11Z,14Z,17Z)-Icosapentaenoyl-CoA; (7Z,10Z,13Z,16Z,19Z)-Docosapentaenoyl-CoA; (9Z,12Z,15Z,18Z,21Z)-Tetracosapentaenoyl-CoA; (6Z,9Z,12Z,15Z,18Z,21Z)-Tetracosahexaenoyl-CoA; (4Z,7Z,10Z,13Z,16Z,19Z)-Docosahexaenoyl-CoA; (7Z,10Z,13Z,16Z)-Docosatetraenoyl-CoA; (9Z,12Z,15Z,18Z)-Tetracosatetraenoyl-CoA; (6Z,9Z,12Z,15Z,18Z)-Tetracosapentaenoyl-CoA; (4Z,7Z,10Z,13Z,16Z)-Docosapentaenoyl-CoA; (11Z,14Z,17Z)-Icosatrienoyl-CoA; (11Z,14Z)-Icosadienoyl-CoA; (7Z,10Z,13Z,16Z,19Z)-Docosapentaenoic acid; Icosatrienoic acid; Icosadienoic acid; Icosenoic acid; Adrenic acid; Docosanoyl-CoA; Tetracosanoyl-CoA; Icosenoyl-CoA; Docosenoyl-CoA; Tetracosenoyl-CoA; (13Z,16Z)-Docosadienoic acid; (13Z,16Z)-Docosadienoyl-CoA; Ximenoyl-CoA; Palmitoleoyl-CoA; Cerotoyl-CoA; Montanoyl-CoA; (6Z,9Z)-Octadecadienoyl-CoA; (8Z,11Z)-Icosadienoyl-CoA; (5Z,8Z,11Z)-Icosatrienoyl-CoA; (7Z,10Z,13Z)-Docosatrienoyl-CoA; Sapienoyl-CoA; cis-Vaccenoyl-CoA; Paullinoyl-CoA; (11Z,14Z,17Z,20Z,23Z)-Hexacosapentaenoyl-CoA; (13Z,16Z,19Z,22Z,25Z)-Octacosapentaenoyl-CoA; (8Z,11Z,14Z,17Z,20Z,23Z)-Hexacosahexaenoyl-CoA; (10Z,13Z,16Z,19Z,22Z,25Z)-Octacosahexaenoyl-CoA; (11Z,14Z,17Z,20Z)-Hexacosatetraenoyl-CoA; (13Z,16Z,19Z,22Z)-Octacosatetraenoyl-CoA; (8Z,11Z,14Z,17Z,20Z)-Hexacosapentaenoyl-CoA; (10Z,13Z,16Z,19Z,22Z)-Octacosapentaenoyl-CoA; (6Z,9Z)-Hexadecadienoyl-CoA
